Gut microbiome atlas model msp_0445: Lysine biosynthesis
Organism: unclassified Ruminococcus (metagenomic species pangenome msp_0445)
13 reactions.
The model file names no subsystems; reactions are grouped by the subsystem or pathway that their identifiers have in BiGG, VMH, KEGG or MetaCyc, so a group may be only a fragment of its pathway.

1. L-2-Aminoadipate:2-oxoglutarate aminotransferase (rxn01423), EC 2.6.1.39
   2-Oxoglutarate + L-2-Aminoadipate <-> L-Glutamate + 2-Oxoadipate  (cytosol)

2. Acetyl-L,L-diaminopimelate aminotransferase (rxn03086), EC 2.6.1.-
   2-Oxoglutarate + N-acetyl-LL-2,6-diaminopimelate <-> L-Glutamate + L-2-Acetamido-6-oxopimelate  (cytosol)

3. N-Succinyl-L-2,6-diaminoheptanedioate:2-ocoglytarate (rxn03087), EC 2.6.1.17
   2-Oxoglutarate + N-Succinyl-L-2,6-diaminopimelate <-> L-Glutamate + N-Succinyl-L-2-amino-6-oxopimelate  (cytosol)

4. Acetyl-CoA:L-2,3,4,5-tetrahydrodipicolinate N2-acetyltransferase (rxn03030), EC 2.3.1.89
   H2O + Acetyl-CoA + tetrahydrodipicolinate <-> CoA + L-2-Acetamido-6-oxopimelate  (cytosol)

5. N6-Acetyl-LL-2,6-diaminoheptanedioate amidohydrolase (rxn01972), EC 3.5.1.47
   H2O + N-acetyl-LL-2,6-diaminopimelate -> Acetate + LL-2,6-Diaminopimelate  (cytosol)

6. N-Succinyl-LL-2,6-diaminoheptanedioate amidohydrolase (rxn01973), EC 3.5.1.18
   H2O + N-Succinyl-L-2,6-diaminopimelate <-> Succinate + LL-2,6-Diaminopimelate  (cytosol)

7. LL-2,6-Diaminoheptanedioate 2-epimerase (rxn01974), EC 5.1.1.7
   LL-2,6-Diaminopimelate <-> meso-2,6-Diaminopimelate  (cytosol)

8. meso-2,6-Diaminoheptanedioate carboxy-lyase (rxn00313), EC 4.1.1.20
   H+ + meso-2,6-Diaminopimelate -> CO2 + L-Lysine  (cytosol)

9. UDP-N-acetylmuramoyl-L-alanyl-D-glutamate:meso-2,6- (rxn02011), EC 6.3.2.13
   ATP + meso-2,6-Diaminopimelate + UDP-N-acetylmuramoyl-L-alanyl-D-glutamate -> ADP + Phosphate + H+ + UDP-N-acetylmuramoyl-L-alanyl-D-gamma-glutamyl-meso-2-6-diaminopimelate  (cytosol)

10. UDP-N-acetylmuramoyl-L-alanyl-D-glutamyl-meso-2,6- (rxn03164), EC 6.3.2.10, 6.3.2.15
   ATP + Ala-Ala + UDP-N-acetylmuramoyl-L-alanyl-D-gamma-glutamyl-meso-2-6-diaminopimelate -> ADP + Phosphate + H+ + UDP-N-acetylmuramoyl-L-alanyl-D-glutamyl-6-carboxy-L-lysyl-D-alanyl- D-alanine  (cytosol)

11. LL-2,6-diaminoheptanedioate:2-oxoglutarate aminotransferase (rxn07441), EC 2.6.1.83
   2-Oxoglutarate + LL-2,6-Diaminopimelate -> H2O + L-Glutamate + H+ + tetrahydrodipicolinate  (cytosol)

12. 2,3,4,5-Tetrahydrodipicolinate:NAD+ oxidoreductase (rxn02928), EC 1.3.1.26
   NAD + tetrahydrodipicolinate <-> NADH + H+ + Dihydrodipicolinate  (cytosol)

13. 2,3,4,5-Tetrahydrodipicolinate:NADP+ oxidoreductase (rxn02929), EC 1.3.1.26
   NADP + tetrahydrodipicolinate <-> NADPH + H+ + Dihydrodipicolinate  (cytosol)